Organism: Streptomyces gilvosporeus. Proteins placed by automatic annotation (unreviewed entries).

Sub-pathway: UDP-N-acetyl-alpha-D-glucosamine from N-acetyl-alpha-D-glucosamine 1-phosphate
Step 1 of 1: UDP-N-acetylglucosamine diphosphorylase (EC 2.7.7.23); glucosamine-1-phosphate N-acetyltransferase (EC 2.3.1.157). Genes: glmU (B1H19_17240, A0A1V0TRV5)
  N-acetyl-alpha-D-glucosamine 1-phosphate + UTP + H(+) = UDP-N-acetyl-alpha-D-glucosamine + diphosphate [RHEA:13509]
  alpha-D-glucosamine 1-phosphate + acetyl-CoA = N-acetyl-alpha-D-glucosamine 1-phosphate + CoA + H(+) [RHEA:13725]

Pathway: UDP-N-acetyl-alpha-D-glucosamine biosynthesis (nucleotide-sugar biosynthesis) in Streptomyces gilvosporeus.
